Organism: Paenibacillus lycopersici. Proteins placed by automatic annotation (unreviewed entries).

Sub-pathway: D-glyceraldehyde 3-phosphate and glycerone phosphate from D-tagatose 6-phosphate
Step 1 of 2: tagatose-6-phosphate kinase (EC 2.7.1.144). Genes: GXP70_16635 (A0A6C0FWC7)
  D-tagatofuranose 6-phosphate + ATP = D-tagatofuranose 1,6-bisphosphate + ADP + H(+) [RHEA:12420]

Pathway: D-tagatose 6-phosphate degradation (carbohydrate metabolism) in Paenibacillus lycopersici.
